L-glutamate biosynthesis via GLT pathway in Caenorhabditis briggsae

Class: Amino-acid biosynthesis. Proteins placed by automatic annotation (unreviewed entries).

Sub-pathway: L-glutamate from 2-oxoglutarate and L-glutamine (NAD(+) route)
Step 1 of 1: glutamate synthase (NADH) (EC 1.4.1.14). Genes: CBG01975 (A8WRQ4)
  2 L-glutamate + NAD(+) = L-glutamine + 2-oxoglutarate + NADH + H(+) [RHEA:13753]
